UDP-N-acetyl-alpha-D-glucosamine biosynthesis in Lipomyces starkeyi NRRL Y-11557

Class: Nucleotide-sugar biosynthesis. Proteins placed by automatic annotation (unreviewed entries).

Sub-pathway: N-acetyl-alpha-D-glucosamine 1-phosphate from alpha-D-glucosamine 6-phosphate (route I)
Step 1 of 2: glucosamine-phosphate N-acetyltransferase (EC 2.3.1.4). Genes: LIPSTDRAFT_7391 (A0A1E3PTT8)
  D-glucosamine 6-phosphate + acetyl-CoA = N-acetyl-D-glucosamine 6-phosphate + CoA + H(+) [RHEA:10292]
Step 2 of 2: phosphoacetylglucosamine mutase (EC 5.4.2.3). Genes: LIPSTDRAFT_2767 (A0A1E3Q796)
  N-acetyl-alpha-D-glucosamine 1-phosphate = N-acetyl-D-glucosamine 6-phosphate [RHEA:23804]

Sub-pathway: alpha-D-glucosamine 6-phosphate from D-fructose 6-phosphate
Step 1 of 1: glutamine--fructose-6-phosphate transaminase (isomerizing) (EC 2.6.1.16). Genes: LIPSTDRAFT_5852 (A0A1E3PY71), LIPSTDRAFT_74675 (A0A1E3PYH2)
  D-fructose 6-phosphate + L-glutamine = D-glucosamine 6-phosphate + L-glutamate [RHEA:13237]
